# Protein biosynthesis > organelle machinery > mitochondrial ribosome > large ribosomal subunit proteome > component mtRPL30

Organism: Lactuca sativa
Source: MapMan bin assignment (PLAZA 5.0)

Genes assigned to this bin (2):
- Lsat_1_v5_gn_5_123820
- Lsat_1_v5_gn_7_92700

Identifier: 17.7.1.1.27
Parent bin: Protein biosynthesis > organelle machinery > mitochondrial ribosome > large ribosomal subunit proteome
